Organism: Halostagnicola kamekurae. Proteins placed by automatic annotation (unreviewed entries).

Sub-pathway: AMP from IMP
Step 1 of 2: adenylosuccinate synthase (EC 6.3.4.4). Genes: purA (SAMN04488556_2394, A0A1I6S315)
  IMP + L-aspartate + GTP = N(6)-(1,2-dicarboxyethyl)-AMP + GDP + phosphate + 2 H(+) [RHEA:15753]
Step 2 of 2: adenylosuccinate lyase (EC 4.3.2.2). Genes: SAMN04488556_2540 (A0A1I6SBA5)
  N(6)-(1,2-dicarboxyethyl)-AMP = fumarate + AMP [RHEA:16853]
  (2S)-2-[5-amino-1-(5-phospho-beta-D-ribosyl)imidazole-4-carboxamido]succinate = 5-amino-1-(5-phospho-beta-D-ribosyl)imidazole-4-carboxamide + fumarate [RHEA:23920]

Pathway: AMP biosynthesis via de novo pathway (purine metabolism) in Halostagnicola kamekurae.
